Lysine metabolism in Bacteroides clarus ERR2221286
Subsystem of AGORA2 Bacteroides clarus ERR2221286, a genome-scale metabolic model of Bacteroides clarus ERR2221286, version 2.01. It holds 4 reactions and 3 genes.

- LL-2,6-Diaminoheptanedioate + 2-Oxoglutarate <-> L-glutamate + H2O + H+ + 2,3,4,5-Tetrahydrodipicolinate in the cytosol. L,L-diaminopimelate aminotransferase (EC 2.6.1.83), encoded by ERR2221286.contigs.RAST.CDS.1307.
- LL-2,6-Diaminoheptanedioate <-> meso-2,6-Diaminoheptanedioate in the cytosol. diaminopimelate epimerase (EC 5.1.1.7), encoded by ERR2221286.contigs.RAST.CDS.1308.
- meso-2,6-Diaminoheptanedioate + H+ -> CO2 + L-lysine in the cytosol. diaminopimelate decarboxylase (EC 4.1.1.20), encoded by ERR2221286.contigs.RAST.CDS.1256.
- L-2-Amino-6-oxopimelate -> H2O + H+ + 2,3,4,5-Tetrahydrodipicolinate in the cytosol. L-2-Amino-6-oxopimelate conversion to 2,3,4,5-Tetrahydrodipicolinate (spontaneous), no gene assigned.

Genes: ERR2221286.contigs.RAST.CDS.1307, ERR2221286.contigs.RAST.CDS.1256, ERR2221286.contigs.RAST.CDS.1308